Organism: Populus trichocarpa
Source: MapMan bin assignment (PLAZA 5.0)

Genes assigned to this bin (3):
- LOC7470704 (protein REVERSION-TO-ETHYLENE SENSITIVITY1)
- LOC7480152 (protein RTE1-HOMOLOG)
- LOC7476648 (protein REVERSION-TO-ETHYLENE SENSITIVITY1)

MapMan bin: Phytohormone action > ethylene > perception and signal transduction > receptor regulatory factor (RTE/RTH)
Identifier: 11.5.2.2
Parent bin: Phytohormone action > ethylene > perception and signal transduction
